A KEGG organism pathway
Organism: Halorubrum trapanicum MBLA0071
The steps and any description are KEGG's general ones. This genome's genes are matched to them by orthology.
Only part of this genome's gene assignments is listed here.

[Reactions]
Enzyme N6-(dihydrolipoyl)lysine => Enzyme N6-(lipoyl)lysine. Enzyme N6-(dihydrolipoyl)lysine + NAD+ <=> Enzyme N6-(lipoyl)lysine + NADH + H+ (R07618, EC 1.8.1.4). Catalysed by dihydrolipoyl dehydrogenase: lpdA (ACOZ36_14055).

The pathway described above: Valine, leucine and isoleucine degradation - Halorubrum trapanicum MBLA0071
KEGG pathway htp00280
Class: Metabolism > Amino acid metabolism
